# Corynebacterium pseudotuberculosis Cap1C

Carbohydrate-active enzymes of this genome, by CAZy family (locus or protein name [GenBank protein]).
Taxonomy ID: 1719
Lineage: cellular organisms; Bacteria; Bacillati; Actinomycetota; Actinomycetes; Mycobacteriales; Corynebacteriaceae; Corynebacterium
Glycoside Hydrolases (GH) in 17 proteins; GlycosylTransferases (GT) in 25 proteins; Carbohydrate Esterases (CE) in 5 proteins; Carbohydrate-Binding Modules (CBM) in 3 proteins

GH3
  CpCAP1C_0714 (NagA) [QBS29012.1]
GH13
  CpCAP1C_1861 (GlgE) [QBS30081.1]
  CpCAP1C_0054 (MalL) [QBS28399.1]
GH15
  CpCAP1C_2156 [QBS30360.1]
GH25
  CpCAP1C_0074 [QBS28419.1]
GH32
  CpCAP1C_1936 (ScrB) [QBS30154.1]
GH33
  neuraminidase (NanH) [QBS28731.1]
GH76
  CpCAP1C_0793 [QBS29082.1]
GH77
  CpCAP1C_1582 (MalQ) [QBS29828.1]
GH183
  CpCAP1C_0208 [QBS28538.1]
GHnc
  CpCAP1C_2136 (RpfA) [QBS30345.1]
  CpCAP1C_2012 (LpqU) [QBS30228.1]
  CpCAP1C_2046 (RpfB) [QBS30258.1]
  CpCAP1C_2114 [QBS30323.1]
GT2
  CpCAP1C_0687 (Glft2) [QBS28985.1]
  CpCAP1C_0534 (WbbL) [QBS28843.1]
  CpCAP1C_1037 (Ppm1) [QBS29307.1]
GT4
  CpCAP1C_1934 (GlgA) [QBS30153.1]
  CpCAP1C_0708 [QBS29006.1]
  CpCAP1C_1457 (PimB) [QBS29713.1]
  CpCAP1C_0277 (MshA) [QBS28603.1]
  CpCAP1C_1210 (PimA) [QBS29478.1]
GT20
  CpCAP1C_0906 (OtsA) [QBS29192.1]
GT28
  CpCAP1C_1432 (MurG) [QBS29688.1]
GT35
  CpCAP1C_1383 (GlgP) [QBS29640.1]
GT39
  CpCAP1C_2053 [QBS30265.1]
GT51
  CpCAP1C_2165 (Pbp1A) [QBS30369.1]
  CpCAP1C_0218 (Pbpb1) [QBS28546.1]
GT53
  CpCAP1C_0110 (EmbC) [QBS28453.1]
GT81
  CpCAP1C_1940 [QBS30158.1]
GT85
  CpCAP1C_0111 (AftA) [QBS28454.1]
GT87
  CpCAP1C_0643 [QBS28942.1]
  CpCAP1C_0838 [QBS29126.1]
  CpCAP1C_0692 [QBS28990.1]
GT89
  CpCAP1C_0690 [QBS28988.1]
GT119
  CpCAP1C_1433 (Ftsw1) [QBS29689.1]
  CpCAP1C_0041 (FtsW) [QBS28387.1]
GTnc
  CpCAP1C_0182 [QBS28514.1]
  CpCAP1C_1225 [QBS29488.1]
CE1
  CpCAP1C_0691 (CmtB) [QBS28989.1]
  CpCAP1C_0693 (CmtC) [QBS28991.1]
CE9
  CpCAP1C_2190 (Naga1) [QBS30394.1]
CE14
  CpCAP1C_1953 (MshB) [QBS30170.1]
  CpCAP1C_1999 (McA) [QBS30216.1]
CBM48+GH13
  CpCAP1C_1862 (GlgB) [QBS30082.1]
  CpCAP1C_1405 (Glgx2) [QBS29662.1]
  CpCAP1C_2022 (PulA) [QBS30237.1]